Cholesterol metabolism - Prionailurus viverrinus (fishing cat)
KEGG pathway pviv04979
Organism: Prionailurus viverrinus (fishing cat) (Eukaryotes > Animals > Mammals > Carnivora)
Genes are placed on KEGG's reference pathway by orthology. The organism may not use every step.
Class: Organismal Systems > Digestive system

Interactions and regulation (reference wiring, genes placed by orthology):
Key: -> activation, -| inhibition, => induced expression, =| repressed expression, --- binding, -+- dissociation, ..> indirect effect, -/- lost interaction, ... state change.
APOC2 -> LPL
ABCA1 --- APOA1
APOA1 -> LCAT
APOC1 -> LCAT
APOH -> LPL
ANGPTL8 -> ANGPTL3/ANGPTL4
ANGPTL3/ANGPTL4 -| LPL
APOA1 --- ABCA1
APOB --- SORT1; LDLR
APOE --- LRP1/LRP2
LRPAP1 -| LRP1/LRP2
MYLIP ubiquitinates LDLR
STARD3 --- VAPA/VAPB
NPC1 --- OSBPL5
STARD3 --- VDAC1 group (VDAC1, VDAC2, VDAC3, 125174064 [VDAC2], 125165576 [VDAC3])
VDAC1 group --- TSPO2/TSPO
TSPO2/TSPO --- VDAC1 group
VDAC1 group --- STAR
SORT1 --- APOB

Genes:
125173721: cholestanetriol 26-monooxygenase [K00488; EC 1.14.15.15]
125156683: cytochrome P450 7A1 [K00489; EC 1.14.14.23]
SOAT1 (125155223): sterol O-acyltransferase [K00637; EC 2.3.1.26]
SOAT2 (125170088): sterol O-acyltransferase [K00637; EC 2.3.1.26]
LCAT (125153395): phosphatidylcholine-sterol acyltransferase [K00650; EC 2.3.1.43]
LIPA (125148090): lysosomal acid lipase/cholesteryl ester hydrolase [K01052; EC 3.1.1.13]
LPL (125164627): lipoprotein lipase [K01059; EC 3.1.1.34]
APOE (125153424): apolipoprotein E [K04524]
LRP1 (125171062): prolow-density lipoprotein receptor-related protein 1 isoform X1 [K04550]
ABCA1 (125150029): phospholipid-transporting ATPase ABCA1 isoform X1 [K05641]
ABCB11 (125173282): bile salt export pump isoform X1 [K05664]
ABCG5 (125161851): ATP-binding cassette sub-family G member 5 isoform X1 [K05683]
ABCG8 (125162925): ATP-binding cassette sub-family G member 8 [K05684]
TSPO2 (125166633): translocator protein 2 isoform X1 [K05770]
TSPO (125170408): translocator protein [K05770]
VDAC1 (125170847): voltage-dependent anion-selective channel protein 1 [K05862]
VAPA (125148917): vesicle-associated membrane protein-associated protein A [K06096]
LRP2 (125173229): low density lipoprotein-related protein 2 [K06233]
CD36 (125160701): platelet glycoprotein 4 [K06259]
APOA1 (125176537): apolipoprotein A-I [K08757]
APOA2 (125155577): apolipoprotein A-II isoform X1 [K08758]
APOC3 (125176017): apolipoprotein C-III [K08759]
APOA4 (125176016): apolipoprotein A-IV [K08760]
PLTP (125161544): phospholipid transfer protein [K08761]
ANGPTL4 (125161227): angiopoietin-related protein 4 [K08767]
MYLIP (125165722): E3 ubiquitin-protein ligase MYLIP [K10637; EC 2.3.2.27]
VAPB (125161840): vesicle-associated membrane protein-associated protein B [K10707]
NPC1 (125148780): NPC intracellular cholesterol transporter 1 isoform X1 [K12385]
SORT1 (125173994): sortilin [K12388]
LDLR (125160845): low-density lipoprotein receptor [K12473]
NPC2 (125167206): NPC intracellular cholesterol transporter 2 [K13443]
SCARB1 (125148720): scavenger receptor class B member 1 isoform X1 [K13885]
NCEH1 (125175187): neutral cholesterol ester hydrolase 1 [K14349; EC 3.1.1.-]
APOB (125162115): apolipoprotein B-100 [K14462]
VDAC2 (125148068): voltage-dependent anion channel protein 2 [K15040]
125174064: voltage-dependent anion channel protein 2 [K15040]
VDAC3 (125164457): voltage-dependent anion channel protein 3 [K15041]
125165576: voltage-dependent anion channel protein 3 [K15041]
STAR (125164111): steroidogenic acute regulatory protein, mitochondrial [K16931]
APOH (125151986): beta-2-glycoprotein 1 [K17305]
OSBPL5 (125176555): oxysterol-binding protein-related protein 5 isoform X1 [K20464]
LIPC (125168967): hepatic triacylglycerol lipase [K22283; EC 3.1.1.3]
LIPG (125148590): endothelial lipase [K22284; EC 3.1.1.3]
APOC1 (125152367): apolipoprotein C-I [K22286]
APOC2 (125152366): apolipoprotein C-II [K22287]
ANGPTL3 (125172210): angiopoietin-like 3 [K22288]
ANGPTL8 (125155303): angiopoietin-like 8 [K22289]
LRPAP1 (125159211): alpha-2-macroglobulin receptor-associated protein [K22290]
STARD3 (125158492): stAR-related lipid transfer protein 3 isoform X1 [K22291]
125160794: STARD3 N-terminal-like protein [K28800]
